# D-Amino acid metabolism - Nocardiopsis exhalans
KEGG pathway nex00470
Organism: Nocardiopsis exhalans (Prokaryotes > Bacteria > Actinomycetota > Nocardiopsis)
Derived from the reference map by orthology, which does not show that the pathway is active here.
Class: Metabolism > Metabolism of other amino acids

## Reactions
D-Arginine => D-Ornithine. D-Arginine + H2O <=> D-Ornithine + Urea (R02458, EC 3.5.3.10). Catalysed by guanidinobutyrase / D-arginase: speB (NE857_17700).
L-Alanine <=> D-Alanine (R00401, EC 5.1.1.1). Catalysed by alanine racemase: alr (NE857_29715).
D-Alanine => D-Alanyl-D-alanine. ATP + 2 D-Alanine <=> ADP + Orthophosphate + D-Alanyl-D-alanine (R01150, EC 6.3.2.4). Catalysed by D-alanine-D-alanine ligase: NE857_07090, NE857_17670.
D-Glutamine => D-Glutamate. D-Glutamine + H2O <=> D-Glutamate + Ammonia (R01579, EC 3.5.1.2). Catalysed by glutaminase: NE857_03690, NE857_15990, glsA (NE857_25195); phosphoribosylformylglycinamidine synthase subunit PurQ / glutaminase: purQ (NE857_33050).
D-Glutamate => UDP-N-acetylmuramoyl-L-alanyl-D-glutamate. ATP + UDP-N-acetylmuramoyl-L-alanine + D-Glutamate <=> ADP + Orthophosphate + UDP-N-acetylmuramoyl-L-alanyl-D-glutamate (R02783, EC 6.3.2.9). Catalysed by UDP-N-acetylmuramoylalanine--D-glutamate ligase: murD (NE857_11495).
L-Glutamate <=> D-Glutamate (R00260, EC 5.1.1.3). Catalysed by glutamate racemase: NE857_25160.
D-Phenylalanine => Phenylpyruvate. D-Phenylalanine + H2O + Quinone <=> Phenylpyruvate + Ammonia + Hydroquinone (R01374, EC 1.4.5.1). Catalysed by D-amino-acid dehydrogenase: NE857_31995.
LL-2,6-Diaminoheptanedioate <=> meso-2,6-Diaminoheptanedioate (R02735, EC 5.1.1.7). Catalysed by diaminopimelate epimerase: dapF (NE857_10460).
meso-2,6-Diaminoheptanedioate => L-Lysine. meso-2,6-Diaminoheptanedioate <=> L-Lysine + CO2 (R00451, EC 4.1.1.20). Catalysed by diaminopimelate decarboxylase: lysA (NE857_07840).
